Nitrate reduction (assimilation) in Aliirhizobium wenxiniae

Class: Nitrogen metabolism. Proteins placed by automatic annotation (unreviewed entries).

Other members. Genes: HNQ72_003364 (A0A7X0D0M4)
